AGORA2 Bacteroides fragilis ERR1204056: Folate metabolism
Organism: Bacteroides fragilis ERR1204056
24 reactions and 20 genes.

1. 4-amino-4-deoxychorismate synthase, EC 2.6.1.85
   chorismate + L-glutamine → 4-amino-4-deoxychorismate + L-glutamate  (cytosol)
   Genes: ERR1204056.contigs.RAST.CDS.1935 or ERR1204056.contigs.RAST.CDS.1935 or ERR1204056.contigs.RAST.CDS.3467

2. 4-aminobenzoate synthase, EC 4.1.3.38
   4-amino-4-deoxychorismate → 4-Aminobenzoate + H+ + Pyruvate  (cytosol)
   Genes: ERR1204056.contigs.RAST.CDS.3468

3. dihydropteroate synthase, EC 2.5.1.15
   2-Amino-4-hydroxy-6-hydroxymethyl-7,8-dihydropteridine + 4-Aminobenzoate → Dihydropteroate + H2O  (cytosol)
   Genes: ERR1204056.contigs.RAST.CDS.4194

4. dihydrofolate synthase, EC 6.3.2.12
   ATP + Dihydropteroate + L-glutamate → ADP + 7,8-Dihydrofolate + H+ + phosphate  (cytosol)
   Genes: ERR1204056.contigs.RAST.CDS.2517 and ERR1204056.contigs.RAST.CDS.2517

5. dihydrofolate reductase, EC 1.5.1.3
   7,8-Dihydrofolate + NADP+ ⇌ Folate + NADPH  (cytosol)
   Genes: ERR1204056.contigs.RAST.CDS.3956 or ERR1204056.contigs.RAST.CDS.1854

6. Dihydrofolate Reductase, EC 1.5.1.3
   7,8-Dihydrofolate + H+ + NADPH ⇌ NADP+ + 5,6,7,8-Tetrahydrofolate  (cytosol)
   Genes: ERR1204056.contigs.RAST.CDS.3956 or ERR1204056.contigs.RAST.CDS.1854

7. TetrahydrofolateL-glutamate gamma-ligase (ADP-forming), EC 6.3.2.17
   ATP + L-glutamate + 5,6,7,8-Tetrahydrofolate → ADP + H+ + phosphate + Tetrahydrofolyl-[Glu](2)  (cytosol)
   Genes: ERR1204056.contigs.RAST.CDS.2517 and ERR1204056.contigs.RAST.CDS.2517

8. Formate-Tetrahydrofolate Ligase, EC 6.3.2.17
   ATP + Formate + 5,6,7,8-Tetrahydrofolate → 10-Formyltetrahydrofolate + ADP + phosphate  (cytosol)
   Genes: ERR1204056.contigs.RAST.CDS.3430

9. Folylpolyglutamate Synthetase (10Fthf), EC 6.3.2.17
   10-Formyltetrahydrofolate + ATP + 4 L-glutamate → 10-formyltetrahydrofolate-[Glu](5) + ADP + 3 H2O + H+ + phosphate  (cytosol)
   Genes: ERR1204056.contigs.RAST.CDS.2517 and ERR1204056.contigs.RAST.CDS.2517

10. Methenyltetrahydrofolate Cyclohydrolase, EC 3.5.4.9
   H2O + 5,10-Methenyltetrahydrofolate ⇌ 10-Formyltetrahydrofolate + H+  (cytosol)
   Genes: ERR1204056.contigs.RAST.CDS.3430 or (ERR1204056.contigs.RAST.CDS.2216 and ERR1204056.contigs.RAST.CDS.2216)

11. Glutamate formiminotransferase (EC 2.1.2.5) @ Glutamate formyltransferase
   5-Formiminotetrahydrofolate + L-glutamate ⇌ N-Formimidoyl-L-glutamate + H+ + 5,6,7,8-Tetrahydrofolate  (cytosol)
   Genes: ERR1204056.contigs.RAST.CDS.2908

12. dihydropteroate synthase, EC 2.5.1.15
   2-Amino-4-hydroxy-6-hydroxymethyl-7,8-dihydropteridine diphosphate + 4-Aminobenzoate → Dihydropteroate + Diphosphate  (cytosol)
   Genes: ERR1204056.contigs.RAST.CDS.4194

13. alkaline phosphatase (Dihydroneopterin), EC 3.1.3.1
   7,8-dihydroneopterin 3-triphosphate(4-) + 3 H2O → Dihydroneopterin + 2 H+ + 3 phosphate  (cytosol)
   Genes: ERR1204056.contigs.RAST.CDS.2736 or ERR1204056.contigs.RAST.CDS.4220

14. dihydroneopterin aldolase, EC 4.1.2.25
   Dihydroneopterin → 2-Amino-4-hydroxy-6-hydroxymethyl-7,8-dihydropteridine + glycolaldehyde  (cytosol)
   Genes: ERR1204056.contigs.RAST.CDS.4066

15. 2-amino-4-hydroxy-6-hydroxymethyldihydropteridine diphosphokinase, EC 2.7.6.3
   2-Amino-4-hydroxy-6-hydroxymethyl-7,8-dihydropteridine + ATP → 2-Amino-4-hydroxy-6-hydroxymethyl-7,8-dihydropteridine diphosphate + AMP + H+  (cytosol)
   Genes: ERR1204056.contigs.RAST.CDS.3457 or ERR1204056.contigs.RAST.CDS.1707

16. Meso-diaminopimelate D-dehydrogenase, EC 1.4.1.16
   meso-2,6-Diaminoheptanedioate + H2O + NADP+ ⇌ H+ + L-2-Amino-6-oxopimelate + NADPH + Ammonium  (cytosol)
   Genes: ERR1204056.contigs.RAST.CDS.3911

17. Formiminotetrahydrofolate Cyclodeaminase (Ec 4.3.1.4), EC 3.2.1.18
   5-Formiminotetrahydrofolate + 2 H+ ⇌ 5,10-Methenyltetrahydrofolate + Ammonium  (cytosol)
   Genes: ERR1204056.contigs.RAST.CDS.2906

18. Methylenetetrahydrofolate Dehydrogenase (NADP), EC 1.5.1.5
   5,10-Methylenetetrahydrofolate + NADP+ ⇌ 5,10-Methenyltetrahydrofolate + NADPH  (cytosol)
   Genes: ERR1204056.contigs.RAST.CDS.2216 and ERR1204056.contigs.RAST.CDS.2216

19. 5-Formethyltetrahydrofolate Cyclo-Ligase, EC 6.3.3.2
   5-formyltetrahydrofolate(2-) + ATP → ADP + 5,10-Methenyltetrahydrofolate + phosphate  (cytosol)
   Genes: ERR1204056.contigs.RAST.CDS.2631

20. methylenetetrahydrofolate reductase NADPH2, EC 1.5.1.20
   5-Methyltetrahydrofolate + NADP+ ⇌ 2 H+ + 5,10-Methylenetetrahydrofolate + NADPH  (cytosol)
   Genes: ERR1204056.contigs.RAST.CDS.211

21. GTP 7, 8-8, 9-Dihydrolase, EC 3.5.4.16
   GTP + H2O → Formamidopyrimidine nucleoside triphosphate  (cytosol)
   Genes: ERR1204056.contigs.RAST.CDS.261

22. Formamidopyrimidine Nucleoside Triphosphate 7, 8-8, 9-Dihydrolase, EC 3.5.4.16
   Formamidopyrimidine nucleoside triphosphate + H2O → 2,5-Diaminopyrimidine nucleoside triphosphate + Formate + H+  (cytosol)
   Genes: ERR1204056.contigs.RAST.CDS.261

23. GTP 7, 8-8, 9-Dihydrolase, EC 3.5.4.16
   2,5-Diaminopyrimidine nucleoside triphosphate → 2,5-Diamino-6-(5-triphosphoryl-3,4-trihydroxy-2-oxopentyl)- amino-4-oxopyrimidine  (cytosol)
   Genes: ERR1204056.contigs.RAST.CDS.261

24. 2-Amino-4-Hydroxy-6- (Erythro-1, 2, 3-Trihydroxypropyl) Dihydropteridine Triphosphate 7, 8-8, 9-Dihydrolase, EC 3.5.4.16
   7,8-dihydroneopterin 3-triphosphate(4-) + H2O → 2,5-Diamino-6-(5-triphosphoryl-3,4-trihydroxy-2-oxopentyl)- amino-4-oxopyrimidine  (cytosol)
   Genes: ERR1204056.contigs.RAST.CDS.261

Genes: ERR1204056.contigs.RAST.CDS.3468, ERR1204056.contigs.RAST.CDS.1935, ERR1204056.contigs.RAST.CDS.3467, ERR1204056.contigs.RAST.CDS.2736, ERR1204056.contigs.RAST.CDS.4220, ERR1204056.contigs.RAST.CDS.3911, ERR1204056.contigs.RAST.CDS.3956, ERR1204056.contigs.RAST.CDS.1854, ERR1204056.contigs.RAST.CDS.2517, ERR1204056.contigs.RAST.CDS.4066, ERR1204056.contigs.RAST.CDS.4194, ERR1204056.contigs.RAST.CDS.2906, ERR1204056.contigs.RAST.CDS.2631, ERR1204056.contigs.RAST.CDS.3430, ERR1204056.contigs.RAST.CDS.2908, ERR1204056.contigs.RAST.CDS.3457, ERR1204056.contigs.RAST.CDS.1707, ERR1204056.contigs.RAST.CDS.211, ERR1204056.contigs.RAST.CDS.2216, ERR1204056.contigs.RAST.CDS.261